One subsystem of EMBL GEMs Pseudorhodobacter psychrotolerans PAMC 27389, a genome-scale metabolic model of Pseudorhodobacter psychrotolerans PAMC 27389: 4 reactions and 8 genes.
The model file names no subsystems; reactions are grouped by the subsystem or pathway that their identifiers have in BiGG, VMH, KEGG or MetaCyc, so a group may be only a fragment of its pathway.

1. Glycerol-3-phosphate dehydrogenase (FAD), EC 1.1.99.5
   FAD + Glycerol 3-phosphate => Dihydroxyacetone phosphate + FADH2  (cytosol)
   Genes: WP_054007096.1 or WP_054007105.1

2. Inositol 2-dehydrogenase, EC 1.1.1.18
   Myo-Inositol + NAD+ => H+ + NADH + 2-Inosose  (cytosol)
   Genes: WP_054004731.1 or WP_054007116.1 or WP_054008949.1

3. 3-oxoacid CoA-transferase (Succinyl-CoA: acetoacetate), EC 2.8.3.5
   Acetoacetate + Succinyl-CoA => Acetoacetyl-CoA + Succinate  (cytosol)
   Genes: WP_054007615.1 or WP_054007616.1 or (WP_054007615.1 and WP_054007616.1)

4. Pyruvate,phosphate dikinase., EC 2.7.9.1
   ATP + Phosphate + Pyruvate => AMP + H+ + Phosphoenolpyruvate + Diphosphate  (cytosol)
   Genes: WP_082351552.1

Genes: WP_054007096.1, WP_054007105.1, WP_054004731.1, WP_054007116.1, WP_054008949.1, WP_054007615.1, WP_054007616.1, WP_082351552.1

Subsystem: Central Metabolism